Organism: Elaeis guineensis
Source: MapMan bin assignment (PLAZA 5.0)

Movement (9):
p5.00_sc00002_p0259, p5.00_sc00004_p0361, p5.00_sc00017_p0065, p5.00_sc00017_p0066, p5.00_sc00058_p0074, p5.00_sc00071_p0046, p5.00_sc00083_p0053, p5.00_sc00348_p0017, p5.00_sc00434_p0001

Tobamovirus multiplication (13):
p5.00_sc00002_p0116, p5.00_sc00002_p0117, p5.00_sc00004_p0374, p5.00_sc00017_p0056, p5.00_sc00023_p0223, p5.00_sc00038_p0092, p5.00_sc00049_p0098, p5.00_sc00090_p0017, p5.00_sc00103_p0010, p5.00_sc00122_p0003, p5.00_sc00128_p0051, p5.00_sc00313_p0005, p5.00_sc02449_p0001

Infection (5):
p5.00_sc00017_p0197 p5.00_sc00064_p0055 p5.00_sc00030_p0114 p5.00_sc00441_p0006 p5.00_sc00134_p0070

MapMan bin: External stimuli response > virus
Identifier: 26.11
Parent bin: External stimuli response
Child terms with annotated genes: External stimuli response > virus > virus movement (9); External stimuli response > virus > tobamovirus multiplication (13); External stimuli response > virus > virus infection (5)
